Pyridoxal 5'-phosphate biosynthesis in Clohesyomyces aquaticus

Class: Cofactor biosynthesis. Proteins placed by automatic annotation (unreviewed entries).

Member: pyridoxal 5'-phosphate synthase (glutamine hydrolyzing) (EC 4.3.3.6). Genes: BCR34DRAFT_136703 (A0A1Y2A0M7)
  aldehydo-D-ribose 5-phosphate + D-glyceraldehyde 3-phosphate + L-glutamine = pyridoxal 5'-phosphate + L-glutamate + phosphate + 3 H2O + H(+) [RHEA:31507]
